Organism: Actinoplanes utahensis. Proteins placed by automatic annotation (unreviewed entries).

Other members. Genes: MB27_26160 (A0A0A6X419)

Pathway: mycobactin biosynthesis (siderophore biosynthesis) in Actinoplanes utahensis.
